Organism: Streptomyces paradoxus. Proteins placed by automatic annotation (unreviewed entries).

Sub-pathway: D-glyceraldehyde 3-phosphate and beta-D-fructose 6-phosphate from D-ribose 5-phosphate and D-xylulose 5-phosphate (non-oxidative stage)
Step 2 of 3: transaldolase (EC 2.2.1.2). Genes: tal (HNR57_005591, A0A7W9TGS1), tal (HNR57_000454, A0A7W9WFS2)
  D-sedoheptulose 7-phosphate + D-glyceraldehyde 3-phosphate = D-erythrose 4-phosphate + beta-D-fructose 6-phosphate [RHEA:17053]

Sub-pathway: D-ribulose 5-phosphate from D-glucose 6-phosphate (oxidative stage)
Step 1 of 3: glucose-6-phosphate dehydrogenase (NADP(+)) (EC 1.1.1.49); glucose-6-phosphate dehydrogenase [NAD(P)(+)] (EC 1.1.1.363). Genes: zwf (HNR57_005592, A0A7W9TFE7), zwf (HNR57_000455, A0A7W9WEE1)
  D-glucose 6-phosphate + NADP(+) = 6-phospho-D-glucono-1,5-lactone + NADPH + H(+) [RHEA:15841]
Step 2 of 3: 6-phosphogluconolactonase (EC 3.1.1.31). Genes: pgl (HNR57_005594, A0A7W9TGH2)
  6-phospho-D-glucono-1,5-lactone + H2O = 6-phospho-D-gluconate + H(+) [RHEA:12556]
Step 3 of 3: phosphogluconate dehydrogenase (NADP(+)-dependent, decarboxylating) (EC 1.1.1.44). Genes: HNR57_000183 (A0A7W9WEQ8)
  6-phospho-D-gluconate + NADP(+) = D-ribulose 5-phosphate + CO2 + NADPH [RHEA:10116]

Pathway: pentose phosphate pathway (carbohydrate degradation) in Streptomyces paradoxus.
